Organism: Beta vulgaris
Source: MapMan bin assignment (PLAZA 5.0)

Genes assigned to this bin (1):
- EL10Ac7g17038

MapMan bin: Multi-process regulation > TOR (Target Of Rapamycin) signalling > TORC complex > regulatory component RAPTOR
Identifier: 27.10.1.2
Parent bin: Multi-process regulation > TOR (Target Of Rapamycin) signalling > TORC complex
